Tetrahydrofolate interconversion in Magnetospirillum moscoviense

Class: One-carbon metabolism. Proteins placed by automatic annotation (unreviewed entries).

Member: glycine hydroxymethyltransferase (EC 2.1.2.1); D-alanine 2-hydroxymethyltransferase (EC 2.1.2.7). Genes: glyA (A6A05_12100, A0A178MPH9)
  (6R)-5,10-methylene-5,6,7,8-tetrahydrofolate + glycine + H2O = (6S)-5,6,7,8-tetrahydrofolate + L-serine [RHEA:15481]
  (6R)-5,10-methylene-5,6,7,8-tetrahydrofolate + D-alanine + H2O = 2-methylserine + (6S)-5,6,7,8-tetrahydrofolate [RHEA:10064]
Member: methylenetetrahydrofolate reductase (NADH) (EC 1.5.1.54); methylenetetrahydrofolate reductase [NAD(P)H] (EC 1.5.1.20). Genes: A6A05_09645 (A0A178MUX6)
  (6S)-5-methyl-5,6,7,8-tetrahydrofolate + NAD(+) = (6R)-5,10-methylene-5,6,7,8-tetrahydrofolate + NADH + H(+) [RHEA:19821]
Member: methenyltetrahydrofolate cyclohydrolase (EC 3.5.4.9); methylenetetrahydrofolate dehydrogenase (NADP(+)) (EC 1.5.1.5). Genes: folD (A6A05_01905, A0A178MPV0)
  (6R)-5,10-methenyltetrahydrofolate + H2O = (6R)-10-formyltetrahydrofolate + H(+) [RHEA:23700]
  (6R)-5,10-methylene-5,6,7,8-tetrahydrofolate + NADP(+) = (6R)-5,10-methenyltetrahydrofolate + NADPH [RHEA:22812]
